EMBL GEMs Ornithinibacillus halophilus IBRC M 10683: Butanoate metabolism
Organism: Ornithinibacillus halophilus IBRC M 10683
3 reactions and 4 genes.
The model file names no subsystems; reactions are grouped by the subsystem or pathway that their identifiers have in BiGG, VMH, KEGG or MetaCyc, so a group may be only a fragment of its pathway.

reaction | equation | compartment | EC | gene rule | PMID
BUTKr: Butyrate kinase | ATP + Butyrate (n-C4:0) -> ADP + Butanoyl phosphate | cytosol | 2.7.2.7 | WP_072887510.1 | -
PBUTT: Phosphate butyryltransferase | Butanoyl-CoA + Phosphate <-> CoA + Butanoyl phosphate | cytosol | 2.3.1.19 | WP_072887514.1 or WP_072891701.1 | -
HCO3E: HCO3 equilibration reaction | CO2 + H2O <-> H+ + Bicarbonate | cytosol | 4.2.1.1 | WP_072890378.1 (can also be spontaneous) | -

Genes: WP_072887510.1, WP_072890378.1, WP_072887514.1, WP_072891701.1